Fusobacterium animalis SB010
============================

Carbohydrate-active enzymes of this genome, by CAZy family (locus or protein name [GenBank protein]).
Taxonomy ID: 76859
Lineage: cellular organisms; Bacteria; Fusobacteriati; Fusobacteriota; Fusobacteriia; Fusobacteriales; Fusobacteriaceae; Fusobacterium
Glycoside Hydrolases (GH) in 5 proteins; GlycosylTransferases (GT) in 28 proteins; Carbohydrate Esterases (CE) in 5 proteins; Carbohydrate-Binding Modules (CBM) in 3 proteins

GH73 (1): HUW76_01700 [WXZ72858.1]
GH77 (1): HUW76_05880 (MalQ) [WXZ73645.1]
GH191 (1): HUW76_03210 [WXZ73137.1]
GT1 (1): HUW76_01905 [WXZ72899.1]
GT2 (5): HUW76_03945 [WXZ73273.1]; HUW76_01915 [WXZ72901.1]; HUW76_07380 [WXZ73929.1]; HUW76_04040 [WXZ73292.1]; HUW76_06670 [WXZ73797.1]
GT4 (4): HUW76_03195 (PelF) [WXZ73135.1]; HUW76_04030 [WXZ73290.1]; HUW76_01385 [WXZ72799.1]; HUW76_01375 [WXZ72797.1]
GT4+CE4 (1): HUW76_03500 [WXZ73187.1]
GT5 (1): HUW76_05855 [WXZ73640.1]
GT9 (5): HUW76_07360 [WXZ73925.1]; HUW76_07370 [WXZ73927.1]; HUW76_07375 [WXZ73928.1]; HUW76_05145 [WXZ73506.1]; HUW76_04010 [WXZ73286.1]
GT19 (1): HUW76_07150 (LpxB) [WXZ73886.1]
GT28 (1): HUW76_08900 (MurG) [WXZ74205.1]
GT30 (1): HUW76_01600 (TrmB) [WXZ72839.1]
GT32 (1): HUW76_04050 [WXZ73294.1]
GT35 (1): HUW76_05875 [WXZ73644.1]
GT51 (2): HUW76_07225 (PbpC) [WXZ73899.1]; HUW76_07450 [WXZ73941.1]
GT104 (1): HUW76_04455 (EarP) [WXZ73370.1]
GT119 (2): HUW76_04980 (RodA) [WXZ73473.1]; HUW76_10460 [WXZ74484.1]
GT121 (1): HUW76_04065 [WXZ73297.1]
CE4 (2): HUW76_04045 [WXZ73293.1]; HUW76_04035 [WXZ73291.1]
CE9 (1): HUW76_07090 (NagA) [WXZ73874.1]
CE11 (1): HUW76_07170 (LpxC) [WXZ73890.1]
CBM48+GH13 (2): HUW76_05870 (GlgB) [WXZ73643.1]; HUW76_06915 [WXZ73842.1]
CBM50+CBM50 (1): HUW76_07645 [WXZ73977.1]